Organism: Capsicum annuum
Source: MapMan bin assignment (PLAZA 5.0)

Genes assigned to this bin (1):
- CAN.G574.17

MapMan bin: Protein biosynthesis > ribosome biogenesis > small ribosomal subunit (SSU) > SSU processome > pre-40S ribosomal subunit nuclear export > protein kinase (RIO2)
Identifier: 17.1.3.2.2.3
Parent bin: Protein biosynthesis > ribosome biogenesis > small ribosomal subunit (SSU) > SSU processome > pre-40S ribosomal subunit nuclear export
